# Quorum sensing - Anaerohalosphaera lusitana
KEGG pathway alus02024
Organism: Anaerohalosphaera lusitana (Prokaryotes > Bacteria > Planctomycetota > Anaerohalosphaera)
Derived from the reference map by orthology, which does not show that the pathway is active here.
Class: Cellular Processes > Cellular community - prokaryotes

Genes:
- trpE (STSP2_01750): Anthranilate synthase component 1 [K01657; EC 4.1.3.27]
- pabA (STSP2_01751): Para-aminobenzoate synthase glutamine amidotransferase component II [K01658; EC 4.1.3.27]
- aroF_1 (STSP2_01563): Phospho-2-dehydro-3-deoxyheptonate aldolase, Tyr-sensitive [K01626; EC 2.5.1.54]
- STSP2_01170: nitrous oxide reductase family maturation protein NosD [K20276]
- STSP2_01890: Thermophilic serine proteinase precursor [K20276]
- ribD (STSP2_00367): Riboflavin biosynthesis protein RibD [K11752; EC 3.5.4.26, 1.1.1.193]
- oppA_1 (STSP2_02565): Stage 0 sporulation protein KA [K02035]
- oppA_3 (STSP2_02568): Stage 0 sporulation protein KA [K02035]
- gsiC (STSP2_02564): Glutathione transport system permease protein GsiC [K02033]
- dppC (STSP2_02563): Dipeptide transport system permease protein DppC [K02034]
- oppD (STSP2_02562): Stage 0 sporulation protein KD [K02031]
- oppF (STSP2_02561): Stage 0 sporulation protein KE [K02032]
- yidC (STSP2_00510): Oxa1Ec [K03217]
- STSP2_00369: Thermophilic serine proteinase precursor [K14645; EC 3.4.21.-]
- STSP2_02042: bifunctional preprotein translocase subunit SecD/SecF [K12257]
- STSP2_03063: preprotein translocase subunit SecE [K03073]
- STSP2_00359: preprotein translocase subunit SecG [K03075]
- STSP2_03032: preprotein translocase subunit SecY [K03076]
- STSP2_02043: preprotein translocase subunit YajC [K03210]
- STSP2_00528: preprotein translocase subunit SecA [K03070; EC 7.4.2.8]
- ftsY (STSP2_00420): Signal recognition particle receptor FtsY [K03110]
- ffh (STSP2_03081): Signal recognition particle protein [K03106; EC 3.6.5.4]
